Organism: Aeromonas simiae. Proteins placed by automatic annotation (unreviewed entries).

Sub-pathway: 5-phospho-alpha-D-ribose 1-diphosphate from D-ribose 5-phosphate (route I)
Step 1 of 1: ribose-phosphate diphosphokinase (EC 2.7.6.1). Genes: prs (FE240_13900, A0A5J6WYT8)
  D-ribose 5-phosphate + ATP = 5-phospho-alpha-D-ribose 1-diphosphate + AMP + H(+) [RHEA:15609]

Not placed at a step:
Member: phosphopentomutase (EC 5.4.2.7). Genes: deoB (FE240_01690, A0A5J6WRD4)
  2-deoxy-alpha-D-ribose 1-phosphate = 2-deoxy-D-ribose 5-phosphate [RHEA:27658]
  alpha-D-ribose 1-phosphate = D-ribose 5-phosphate [RHEA:18793]

Pathway: 5-phospho-alpha-D-ribose 1-diphosphate biosynthesis (metabolic intermediate biosynthesis) in Aeromonas simiae.
